Phosphatidylinositol signaling pathway in Trichomalopsis sarcophagae

Class: Signal transduction. Proteins placed by automatic annotation (unreviewed entries).

Other members. Genes: TSAR_004360 (A0A232F2Y4)
